A KEGG organism pathway
Organism: Kaistella haifensis (Prokaryotes > Bacteria > Bacteroidota > Kaistella)
Derived from the reference map by orthology, which does not show that the pathway is active here.

## Reaction sequence 1
1) L-Serine + L-Homocysteine => L-Cystathionine. L-Serine + L-Homocysteine <=> L-Cystathionine + H2O (R01290, EC 4.2.1.22). Catalysed by cystathionine beta-synthase: EG338_09870, EG338_12420.
2) L-Cystathionine => L-Cysteine. L-Cystathionine + H2O <=> L-Cysteine + Ammonia + 2-Oxobutanoate (R01001, EC 4.4.1.1). Catalysed by cystathionine gamma-lyase: EG338_00100.

## Reaction sequence 2 (genes listed for only part of it)
1) Tetrahydrofolate <=> 5,10-Methylenetetrahydrofolate. 5,10-Methylenetetrahydrofolate + Glycine + H2O <=> Tetrahydrofolate + L-Serine (R00945, EC 2.1.2.1). Catalysed by glycine hydroxymethyltransferase: EG338_01195.
2) 5,10-Methylenetetrahydrofolate <=> 5,10-Methenyltetrahydrofolate. 5,10-Methylenetetrahydrofolate + NADP+ <=> 5,10-Methenyltetrahydrofolate + NADPH (R01220, EC 1.5.1.5). Catalysed by methylenetetrahydrofolate dehydrogenase (NADP+) / methenyltetrahydrofolate cyclohydrolase: EG338_04590.
3) 5,10-Methenyltetrahydrofolate <=> 10-Formyltetrahydrofolate. 5,10-Methenyltetrahydrofolate + H2O <=> 10-Formyltetrahydrofolate + H+ (R01655, EC 3.5.4.9). Catalysed by methylenetetrahydrofolate dehydrogenase (NADP+) / methenyltetrahydrofolate cyclohydrolase: EG338_04590.
4) 10-Formyltetrahydrofolate <=> Tetrahydrofolate. Reaction R00943. No gene is listed for this step.

## Further reactions
  S-Adenosyl-L-homocysteine => L-Homocysteine. S-Adenosyl-L-homocysteine + H2O <=> Adenosine + L-Homocysteine (R00192, EC 3.13.2.1). Catalysed by adenosylhomocysteinase: EG338_07890.
  5-Methyltetrahydrofolate <=> Tetrahydrofolate. 5-Methyltetrahydrofolate + L-Homocysteine <=> Tetrahydrofolate + L-Methionine (R00946, EC 2.1.1.13). Catalysed by 5-methyltetrahydrofolate--homocysteine methyltransferase: EG338_01870.
  Tetrahydrofolate <=> 5,10-Methylenetetrahydrofolate. [Protein]-S8-aminomethyldihydrolipoyllysine + Tetrahydrofolate <=> Dihydrolipoylprotein + 5,10-Methylenetetrahydrofolate + Ammonia (R04125, EC 2.1.2.10). Catalysed by glycine cleavage system T protein (aminomethyltransferase): gcvT (EG338_07655).
  5,10-Methylenetetrahydrofolate <=> Dihydrofolate. dUMP + 5,10-Methylenetetrahydrofolate <=> Dihydrofolate + dTMP (R02101, EC 2.1.1.45). Catalysed by thymidylate synthase: EG338_00030.
  Dihydrofolate <=> Tetrahydrofolate. Tetrahydrofolate + NAD+ <=> Dihydrofolate + NADH + H+ (R00936, EC 1.5.1.3). Catalysed by dihydrofolate reductase: EG338_01185.
  Dihydrofolate <=> Tetrahydrofolate. Tetrahydrofolate + NADP+ <=> Dihydrofolate + NADPH + H+ (R00939, EC 1.5.1.3). Catalysed by dihydrofolate reductase: EG338_01185.
  5,10-Methylenetetrahydrofolate => 5-Methyltetrahydrofolate. 5-Methyltetrahydrofolate + NAD+ <=> 5,10-Methylenetetrahydrofolate + NADH + H+ (R07168, EC 1.5.1.54). Catalysed by methylenetetrahydrofolate reductase (NADH): metF (EG338_01860).
  5,10-Methenyltetrahydrofolate => Folinic acid. Folinic acid <=> 5,10-Methenyltetrahydrofolate + H2O (R02300, EC 2.1.2.10). Catalysed by glycine cleavage system T protein (aminomethyltransferase): gcvT.
  Folinic acid => 5,10-Methenyltetrahydrofolate. ATP + Folinic acid + H+ <=> ADP + Orthophosphate + 5,10-Methenyltetrahydrofolate (R02301, EC 6.3.3.2). Catalysed by 5-formyltetrahydrofolate cyclo-ligase: EG338_01820.
  5,10-Methenyltetrahydrofolate => Tetrahydrofolate. 5'-Phosphoribosylglycinamide + 5,10-Methenyltetrahydrofolate + H2O <=> 5'-Phosphoribosyl-N-formylglycinamide + Tetrahydrofolate (R04326, EC 2.1.2.2). Catalysed by phosphoribosylglycinamide formyltransferase 1: purN (EG338_07835).
  10-Formyltetrahydrofolate <=> Tetrahydrofolate. 10-Formyltetrahydrofolate + 5'-Phosphoribosylglycinamide <=> Tetrahydrofolate + 5'-Phosphoribosyl-N-formylglycinamide (R04325, EC 2.1.2.2). Catalysed by phosphoribosylglycinamide formyltransferase 1: purN.
  10-Formyltetrahydrofolate <=> Tetrahydrofolate. 10-Formyltetrahydrofolate + 1-(5'-Phosphoribosyl)-5-amino-4-imidazolecarboxamide <=> Tetrahydrofolate + 1-(5'-Phosphoribosyl)-5-formamido-4-imidazolecarboxamide (R04560, EC 2.1.2.3). Catalysed by phosphoribosylaminoimidazolecarboxamide formyltransferase / IMP cyclohydrolase: purH (EG338_07840).
  Folate => Tetrahydrofolate. Tetrahydrofolate + 2 NAD+ <=> Folate + 2 NADH + 2 H+ (R00937, EC 1.5.1.3). Catalysed by dihydrofolate reductase: EG338_01185.
  Folate => Tetrahydrofolate. Tetrahydrofolate + 2 NADP+ <=> Folate + 2 NADPH + 2 H+ (R00940, EC 1.5.1.3). Catalysed by dihydrofolate reductase: EG338_01185.
  Folate <=> Dihydrofolate. Dihydrofolate + NAD+ <=> Folate + NADH + H+ (R02235, EC 1.5.1.3). Catalysed by dihydrofolate reductase: EG338_01185.
  Folate <=> Dihydrofolate. Dihydrofolate + NADP+ <=> Folate + NADPH + H+ (R02236, EC 1.5.1.3). Catalysed by dihydrofolate reductase: EG338_01185.

## Other genes on the map
  gcvP (EG338_10795): glycine dehydrogenase (aminomethyl-transferring) [K00281; EC 1.4.4.2]
  lpdA (EG338_10140): dihydrolipoyl dehydrogenase [K00382; EC 1.8.1.4]
  lpdA (EG338_10375): dihydrolipoyl dehydrogenase [K00382; EC 1.8.1.4]
  gcvH (EG338_00240): glycine cleavage system protein GcvH [K02437]

This pathway is One carbon pool by folate - Kaistella haifensis.
KEGG pathway khi00670
Class: Metabolism > Metabolism of cofactors and vitamins

## Modules complete in this genome
  Cysteine biosynthesis, homocysteine + serine => cysteine (M00338)
  Glycine cleavage system (M00621)
